Organism: Secundilactobacillus similis DSM 23365 = JCM 2765. Proteins placed by automatic annotation (unreviewed entries).

Sub-pathway: IMP from 5-formamido-1-(5-phospho-D-ribosyl)imidazole-4-carboxamide
Step 1 of 1: IMP cyclohydrolase (EC 3.5.4.10); phosphoribosylaminoimidazolecarboxamide formyltransferase (EC 2.1.2.3). Genes: purH (FD14_GL002975, A0A0R2ES63)
  IMP + H2O = 5-formamido-1-(5-phospho-D-ribosyl)imidazole-4-carboxamide [RHEA:18445]
  (6R)-10-formyltetrahydrofolate + 5-amino-1-(5-phospho-beta-D-ribosyl)imidazole-4-carboxamide = 5-formamido-1-(5-phospho-D-ribosyl)imidazole-4-carboxamide + (6S)-5,6,7,8-tetrahydrofolate [RHEA:22192]

Sub-pathway: N(1)-(5-phospho-D-ribosyl)glycinamide from 5-phospho-alpha-D-ribose 1-diphosphate
Step 1 of 2: amidophosphoribosyltransferase (EC 2.4.2.14). Genes: purF (FD14_GL002978, A0A0R2EPY1)
  5-phospho-beta-D-ribosylamine + L-glutamate + diphosphate = 5-phospho-alpha-D-ribose 1-diphosphate + L-glutamine + H2O [RHEA:14905]
Step 2 of 2: phosphoribosylamine--glycine ligase (EC 6.3.4.13). Genes: purD (FD14_GL002974, A0A0R2EHE6)
  5-phospho-beta-D-ribosylamine + glycine + ATP = N(1)-(5-phospho-beta-D-ribosyl)glycinamide + ADP + phosphate + H(+) [RHEA:17453]

Sub-pathway: N(2)-formyl-N(1)-(5-phospho-D-ribosyl)glycinamide from N(1)-(5-phospho-D-ribosyl)glycinamide (10-formyl THF route)
Step 1 of 1: phosphoribosylglycinamide formyltransferase 1 (EC 2.1.2.2). Genes: purN (FD14_GL002976, A0A0R2EMI2)
  N(1)-(5-phospho-beta-D-ribosyl)glycinamide + (6R)-10-formyltetrahydrofolate = N(2)-formyl-N(1)-(5-phospho-beta-D-ribosyl)glycinamide + (6S)-5,6,7,8-tetrahydrofolate + H(+) [RHEA:15053]

Sub-pathway: 5-amino-1-(5-phospho-D-ribosyl)imidazole from N(2)-formyl-N(1)-(5-phospho-D-ribosyl)glycinamide
Step 1 of 2: phosphoribosylformylglycinamidine synthase (EC 6.3.5.3). Genes: purL (FD14_GL002979, A0A0R2EGA4), purS (FD14_GL002981, A0A0R2EQ87)
  N(2)-formyl-N(1)-(5-phospho-beta-D-ribosyl)glycinamide + L-glutamine + ATP + H2O = 2-formamido-N(1)-(5-O-phospho-beta-D-ribosyl)acetamidine + L-glutamate + ADP + phosphate + H(+) [RHEA:17129]
Step 1 of 2: phosphoribosylformylglycinamidine synthase (EC 6.3.5.3); glutaminase (EC 3.5.1.2). Genes: purQ (FD14_GL002980, A0A0R2EFL1)
  N(2)-formyl-N(1)-(5-phospho-beta-D-ribosyl)glycinamide + L-glutamine + ATP + H2O = 2-formamido-N(1)-(5-O-phospho-beta-D-ribosyl)acetamidine + L-glutamate + ADP + phosphate + H(+) [RHEA:17129]
  L-glutamine + H2O = L-glutamate + NH4(+) [RHEA:15889]
Step 2 of 2: phosphoribosylformylglycinamidine cyclo-ligase (EC 6.3.3.1). Genes: purM (FD14_GL002977, A0A0R2EIE0)
  2-formamido-N(1)-(5-O-phospho-beta-D-ribosyl)acetamidine + ATP = 5-amino-1-(5-phospho-beta-D-ribosyl)imidazole + ADP + phosphate + H(+) [RHEA:23032]

Sub-pathway: 5-amino-1-(5-phospho-D-ribosyl)imidazole-4-carboxylate from 5-amino-1-(5-phospho-D-ribosyl)imidazole (N5-CAIR route)
Step 1 of 2: 5-(carboxyamino)imidazole ribonucleotide synthase (EC 6.3.4.18). Genes: purK (FD14_GL002983, A0A0R2EQX7)
  5-amino-1-(5-phospho-beta-D-ribosyl)imidazole + hydrogencarbonate + ATP = 5-carboxyamino-1-(5-phospho-D-ribosyl)imidazole + ADP + phosphate + 2 H(+) [RHEA:19317]
Step 2 of 2: 5-(carboxyamino)imidazole ribonucleotide mutase (EC 5.4.99.18). Genes: purE (FD14_GL002984, A0A0R2ERW3)
  5-carboxyamino-1-(5-phospho-D-ribosyl)imidazole + H(+) = 5-amino-1-(5-phospho-D-ribosyl)imidazole-4-carboxylate [RHEA:13193]

Sub-pathway: 5-amino-1-(5-phospho-D-ribosyl)imidazole-4-carboxamide from 5-amino-1-(5-phospho-D-ribosyl)imidazole-4-carboxylate
Step 1 of 2: phosphoribosylaminoimidazolesuccinocarboxamide synthase (EC 6.3.2.6). Genes: purC (FD14_GL002982, A0A0R2EIU9)
  5-amino-1-(5-phospho-D-ribosyl)imidazole-4-carboxylate + L-aspartate + ATP = (2S)-2-[5-amino-1-(5-phospho-beta-D-ribosyl)imidazole-4-carboxamido]succinate + ADP + phosphate + 2 H(+) [RHEA:22628]
Step 2 of 2: adenylosuccinate lyase (EC 4.3.2.2). Genes: FD14_GL003178 (A0A0R2FCA2)
  (2S)-2-[5-amino-1-(5-phospho-beta-D-ribosyl)imidazole-4-carboxamido]succinate = 5-amino-1-(5-phospho-beta-D-ribosyl)imidazole-4-carboxamide + fumarate [RHEA:23920]
  N(6)-(1,2-dicarboxyethyl)-AMP = fumarate + AMP [RHEA:16853]

Pathway: IMP biosynthesis via de novo pathway (purine metabolism) in Secundilactobacillus similis DSM 23365 = JCM 2765.
